Pyridoxamine anabolism

Organism: Oryza meyeriana var. granulata
Source: Plant Reactome R-OGR-1119303

Inferred computationally, by protein orthology, from the curated rice pathway; names of forms and residue numbers follow that pathway's proteins.

Parent pathway: Cofactor biosyntheses

Steps:

Step 1: Pyridoxal kinase
Inputs: ATP + PXL
Outputs: ADP + PXLP
Compartment: cytosol
Catalysed by: Homologues of pyridoxal kinase (LOC_OS12G40830.1), pyridoxal kinase activity (EC 2.7.1.35)
Where:
  PXL = pyridoxal
  PXLP = pyridoxal 5'-phosphate(2-)
  Homologues of pyridoxal kinase (LOC_OS12G40830.1) = any of GrLcomp60799_c0_seq1, GrLcomp81400_c0_seq1

Members (2): GrLcomp60799_c0_seq1, GrLcomp81400_c0_seq1